A KEGG organism pathway
Organism: Methylococcus geothermalis (Prokaryotes > Bacteria > other Gammaproteobacteria > Methylococcus)
Derived from the reference map by orthology, which does not show that the pathway is active here.
Only part of this genome's gene assignments is listed here.

[Interactions and regulation (reference wiring, genes placed by orthology)]
* Sulfate/Thiosulfate is linked to the complex of cysA + cysW + cysT (relation type not given).
* Orthophosphate is linked to the complex of pstA + pstC (relation type not given).
* Lipo-oligosaccharide is linked to the complex of GNH96_09235 [nodI] + GNH96_09240 [nodJ] (relation type not given).
* Spermidine/Putrescine is linked to the complex of potB + potC (relation type not given).
* Molybdate is linked to the complex of modB + modA (relation type not given).
* Lipoprotein is linked to the complex of lolD + GNH96_00245 [lolC_E_F] (relation type not given).
* Lipopolysaccharide is linked to the complex of lptB + lptG + lptF (relation type not given).
* Heme is linked to the complex of ccmA + ccmB (relation type not given).
* Phospholipid is linked to GNH96_04610 [mlaC] (relation type not given).

[Genes]
* modB (GNH96_09585): molybdate transport system permease protein [K02018]
* modA (GNH96_09575): molybdate transport system substrate-binding protein [K02020]
* modA (GNH96_09580): molybdate transport system substrate-binding protein [K02020]
* pstC (GNH96_12615): phosphate transport system permease protein [K02037]
* pstA (GNH96_12610): phosphate transport system permease protein [K02038]
* cysA (GNH96_12105): sulfate ABC transporter ATP-binding protein [K02045; EC 7.3.2.3]
* cysT (GNH96_12095): sulfate ABC transporter permease subunit CysT [K02046]
* cysW (GNH96_12100): sulfate ABC transporter permease subunit CysW [K02047]
* ccmA (GNH96_08465): heme exporter protein A [K02193; EC 7.6.2.5]
* ccmB (GNH96_08460): heme exporter protein B [K02194]
* ccmD (GNH96_01290): heme exporter protein D [K02196]
* lptB (GNH96_14255): lipopolysaccharide export system ATP-binding protein [K06861; EC 7.5.2.5]
* lptF (GNH96_07960): lipopolysaccharide export system permease protein [K07091]
* GNH96_04610: hypothetical protein [K07323]
* GNH96_09240: lipooligosaccharide transport system permease protein [K09694]
* GNH96_09235: lipooligosaccharide transport system ATP-binding protein [K09695]
* GNH96_00245: lipoprotein-releasing ABC transporter permease subunit [K09808]
* lolD (GNH96_00250): lipoprotein-releasing system ATP-binding protein [K09810; EC 7.6.2.-]
* GNH96_03025: FtsX-like permease family protein [K09811]
* ftsE (GNH96_03020): cell division transport system ATP-binding protein [K09812]
* potC (GNH96_05265): spermidine/putrescine transport system permease protein [K11070]
* potB (GNH96_05270): spermidine/putrescine transport system permease protein [K11071]
* msbA (GNH96_08515): ATP-binding cassette, subfamily B, bacterial MsbA [K11085; EC 7.5.2.6]
* lptG (GNH96_07955): lipopolysaccharide export system permease protein [K11720]
* GNH96_05365: sulfate ABC transporter substrate-binding protein [K23163]

The pathway described above: ABC transporters - Methylococcus geothermalis
KEGG pathway metu02010
Class: Environmental Information Processing > Membrane transport
